NAD(+) biosynthesis in BD1-7 clade bacterium

Class: Cofactor biosynthesis. Proteins placed by automatic annotation (unreviewed entries).

Sub-pathway: iminoaspartate from L-aspartate (oxidase route)
Step 1 of 1: L-aspartate oxidase (EC 1.4.3.16). Genes: nadB (OPDIPICF_00488, A0A5S9MZQ9)
  L-aspartate + O2 = iminosuccinate + H2O2 [RHEA:25876]

Sub-pathway: nicotinate D-ribonucleotide from quinolinate
Step 1 of 1: nicotinate-nucleotide diphosphorylase (carboxylating) (EC 2.4.2.19). Genes: nadC (OPDIPICF_00533, A0A5S9N3Z5)
  nicotinate beta-D-ribonucleotide + CO2 + diphosphate = quinolinate + 5-phospho-alpha-D-ribose 1-diphosphate + 2 H(+) [RHEA:12733]

Sub-pathway: deamido-NAD(+) from nicotinate D-ribonucleotide
Step 1 of 1: nicotinate-nucleotide adenylyltransferase (EC 2.7.7.18). Genes: nadD (OPDIPICF_03042, A0A5S9QXW3)
  nicotinate beta-D-ribonucleotide + ATP + H(+) = deamido-NAD(+) + diphosphate [RHEA:22860]

Sub-pathway: NAD(+) from deamido-NAD(+) (L-Gln route)
Step 1 of 1: NAD(+) synthase (glutamine-hydrolyzing) (EC 6.3.5.1). Genes: nadE (OPDIPICF_02952, A0A5S9QWE0)
  deamido-NAD(+) + L-glutamine + ATP + H2O = L-glutamate + AMP + diphosphate + NAD(+) + H(+) [RHEA:24384]

Not placed at a step:
Other members. Genes: nadA (OPDIPICF_00321, A0A5S9MWT4)
